Peptidoglycan recycling in Thiomicrospira aerophila AL3

Class: Cell wall biogenesis. Proteins placed by automatic annotation (unreviewed entries).

Member: anhydro-N-acetylmuramic acid kinase (EC 2.7.1.170). Genes: anmK (THIAE_02910, W0DQX9)
  1,6-anhydro-N-acetyl-beta-muramate + ATP + H2O = N-acetyl-D-muramate 6-phosphate + ADP + H(+) [RHEA:24952]
Member: UDP-N-acetylmuramate L-alanyl-gamma-D-glutamyl-meso-2,6-diaminoheptanedioate ligase (EC 6.3.2.45). Genes: mpl (THIAE_01965, W0DV18)
  UDP-N-acetyl-alpha-D-muramate + L-alanyl-gamma-D-glutamyl-meso-2,6-diaminopimelate + ATP = UDP-N-acetyl-alpha-D-muramoyl-L-alanyl-gamma-D-glutamyl-meso-2,6-diaminopimelate + ADP + phosphate + H(+) [RHEA:29563]
Other members. Genes: nagZ (THIAE_03280, W0DR46)
